A KEGG organism pathway
Organism: Lemur catta (Ring-tailed lemur) (Eukaryotes > Animals > Mammals > Primates)
Derived from the reference map by orthology, which does not show that the pathway is active here.

Interactions and regulation (reference wiring, genes placed by orthology):
  Cholic acid/Chenodeoxycholate/Taurocholate binds NR1H4.
  NR1H4 binds RXRA.
  NR1H4 induces expression of NR0B2, ABCB11 and ABCC2.
  NR0B2 represses expression of 123644622 [CYP7A1], SLCO1A2/SLCO1B3 and SLC10A1.
  NR1H4 induces expression of ABCB4 and the complex of SLC51A + SLC51B.
  SCTR activates 123622308 [GNAS]/123622310 [GNAS].
  123622308 [GNAS]/123622310 [GNAS] activates ADCY1 group (ADCY1, ADCY2, ADCY3, ADCY4, ADCY5, ADCY6, ADCY7, ADCY8, ADCY9).
  ADCY1 group activates 3',5'-Cyclic AMP.
  3',5'-Cyclic AMP activates PRKACB/PRKACA.
  PRKACB/PRKACA activates CFTR.

Genes:
  HMGCR (123648553): 3-hydroxy-3-methylglutaryl-Coenzyme A reductase [K00021; EC 1.1.1.34]
  123644622: cytochrome P450 7A1 [K00489; EC 1.14.14.23]
  BAAT (123645821): bile acid-CoA:amino acid N-acyltransferase [K00659; EC 2.3.1.65, 3.1.2.27, 3.1.2.2]
  123624858: UDP-glucuronosyltransferase 2B4-like [K00699; EC 2.4.1.17]
  UGT2A3 (123624859): UDP-glucuronosyltransferase 2A3 [K00699; EC 2.4.1.17]
  123624861: UDP-glucuronosyltransferase 2B4-like isoform X1 [K00699; EC 2.4.1.17]
  123624862: UDP-glucuronosyltransferase 2B4-like [K00699; EC 2.4.1.17]
  123624863: UDP-glucuronosyltransferase 2A2 isoform X1 [K00699; EC 2.4.1.17]
  123624867: UDP-glucuronosyltransferase 2B17-like isoform X1 [K00699; EC 2.4.1.17]
  123624868: UDP-glucuronosyltransferase 2B4-like [K00699; EC 2.4.1.17]
  123643446: UDP-glucuronosyltransferase 1A3-like [K00699; EC 2.4.1.17]
  123643760: UDP-glucuronosyltransferase 1-6-like [K00699; EC 2.4.1.17]
  123643798: UDP-glucuronosyltransferase 1-6 isoform X1 [K00699; EC 2.4.1.17]
  123643799: UDP-glucuronosyltransferase 1A8-like [K00699; EC 2.4.1.17]
  123643801: UDP-glucuronosyltransferase 1A10-like [K00699; EC 2.4.1.17]
  123643802: UDP-glucuronosyltransferase 1A10-like [K00699; EC 2.4.1.17]
  123643803: UDP-glucuronosyltransferase 1A10-like [K00699; EC 2.4.1.17]
  123643804: UDP-glucuronosyltransferase 1A8-like [K00699; EC 2.4.1.17]
  123643805: UDP-glucuronosyltransferase 1A8-like isoform X1 [K00699; EC 2.4.1.17]
  EPHX1 (123627522): epoxide hydrolase 1 [K01253; EC 3.3.2.9]
  FXYD2 (123641530): sodium/potassium-transporting ATPase subunit gamma isoform X1 [K01538]
  ATP1A3 (123624054): sodium/potassium-transporting ATPase subunit alpha-3 isoform X1 [K01539; EC 7.2.2.13]
  ATP1A1 (123635097): sodium/potassium-transporting ATPase subunit alpha-1 [K01539; EC 7.2.2.13]
  123635182: sodium\/potassium-transporting ATPase subunit alpha-2 isoform X1 [K01539; EC 7.2.2.13]
  123635183: sodium\/potassium-transporting ATPase subunit alpha-4 [K01539; EC 7.2.2.13]
  ATP1B4 (123628796): protein ATP1B4 isoform X1 [K01540]
  ATP1B3 (123630115): sodium/potassium-transporting ATPase subunit beta-3 [K01540]
  ATP1B1 (123635337): sodium/potassium-transporting ATPase subunit beta-1 [K01540]
  ATP1B2 (123650896): sodium/potassium-transporting ATPase subunit beta-2 [K01540]
  SLCO1A2 (123639946): solute carrier organic anion transporter family member 1A2 isoform X1 [K03460]
  PRKACB (123635476): cAMP-dependent protein kinase catalytic subunit beta isoform X1 [K04345; EC 2.7.11.11]
  PRKACA (123637748): cAMP-dependent protein kinase catalytic subunit alpha isoform X1 [K04345; EC 2.7.11.11]
  SCTR (123643565): secretin receptor isoform X1 [K04588]
  123622308: neuroendocrine secretory protein 55-like [K04632]
  123622310: guanine nucleotide-binding protein G(s) subunit alpha isoforms short isoform X1 [K04632]
  KCNN2 (123648299): small conductance calcium-activated potassium channel protein 2 [K04943]
  CFTR (123646968): cystic fibrosis transmembrane conductance regulator [K05031; EC 5.6.1.6]
  SLCO1B3 (123639947): solute carrier organic anion transporter family member 1B3 [K05043]
  ABCB1 (123647733): ATP-dependent translocase ABCB1 [K05658; EC 7.6.2.2]
  ABCB4 (123647731): phosphatidylcholine translocator ABCB4 isoform X1 [K05659; EC 7.6.2.2]
  ABCB11 (123643612): bile salt export pump [K05664]
  ABCC2 (123650144): ATP-binding cassette sub-family C member 2 isoform X1 [K05666]
  ABCC3 (123620134): ATP-binding cassette sub-family C member 3 isoform X1 [K05667]
  ABCG2 (123627316): broad substrate specificity ATP-binding cassette transporter ABCG2 [K05681]
  ABCG5 (123636860): ATP-binding cassette sub-family G member 5 [K05683]
  ABCG8 (123636861): ATP-binding cassette sub-family G member 8 [K05684]
  SLC9A1 (123634341): sodium/hydrogen exchanger 1 [K05742]
  SLC2A1 (123634267): solute carrier family 2, facilitated glucose transporter member 1 [K07299]
  ADCY1 (123647256): adenylate cyclase type 1 [K08041; EC 4.6.1.1]
  ADCY2 (123648063): adenylate cyclase type 2 [K08042; EC 4.6.1.1]
  ADCY3 (123636670): adenylate cyclase type 3 [K08043; EC 4.6.1.1]
  ADCY4 (123650680): adenylate cyclase type 4 isoform X1 [K08044; EC 4.6.1.1]
  ADCY5 (123630472): adenylate cyclase type 5 isoform X1 [K08045; EC 4.6.1.1]
  ADCY6 (123640442): adenylate cyclase type 6 isoform X1 [K08046; EC 4.6.1.1]
  ADCY7 (123625466): adenylate cyclase type 7 isoform X1 [K08047; EC 4.6.1.1]
  ADCY8 (123644339): adenylate cyclase type 8 isoform X1 [K08048; EC 4.6.1.1]
  ADCY9 (123632319): adenylate cyclase type 9 isoform X1 [K08049; EC 4.6.1.1]
  SLC22A1 (123633434): solute carrier family 22 member 1 isoform X1 [K08198]
  SLC22A7 (123631910): solute carrier family 22 member 7 [K08204]
  SLC22A8 (123641291): solute carrier family 22 member 8 isoform X1 [K08205]
  RXRA (123645800): retinoic acid receptor RXR-alpha isoform X1 [K08524]
  NR1H4 (123639395): bile acid receptor isoform X1 [K08537]
  NR0B2 (123634347): nuclear receptor subfamily 0 group B member 2 [K08563]
  SLC27A5 (123624765): bile acyl-CoA synthetase isoform X1 [K08748; EC 6.2.1.7]
  AQP1 (123647581): aquaporin-1 [K09864]
  AQP4 (123621646): aquaporin-4 [K09866]
  123632498: aquaporin-8 [K09869]
  123632500: aquaporin-8-like [K09869]
  AQP9 (123623230): aquaporin-9 isoform X1 [K09877]
  SULT2A1 (123623885): sulfotransferase 2A1 [K11822; EC 2.8.2.14]
  SLC9A3 (123648200): LOW QUALITY PROTEIN: sodium\/hydrogen exchanger 3 [K12040]
  LDLR (123634498): low-density lipoprotein receptor [K12473]
  SLC4A4 (123624084): electrogenic sodium bicarbonate cotransporter 1 [K13575]
  SLC4A2 (123647512): anion exchange protein 2 isoform X1 [K13855]
  SLC4A5 (123637070): electrogenic sodium bicarbonate cotransporter 4 isoform X1 [K13857]
  SCARB1 (123626139): scavenger receptor class B member 1 isoform X1 [K13885]
  SLC5A1 (123625879): sodium\/glucose cotransporter 1 [K14158]
  SLC10A1 (123642973): LOW QUALITY PROTEIN: sodium\/bile acid cotransporter [K14341]
  SLC10A2 (123649131): ileal sodium\/bile acid cotransporter [K14342]
  NCEH1 (123630267): neutral cholesterol ester hydrolase 1 [K14349; EC 3.1.1.-]
  SLC51A (123630442): organic solute transporter subunit alpha isoform X1 [K14360]
  SLC51B (123631374): organic solute transporter subunit beta [K14361]
  123631591: cytochrome P450 3A4-like [K17689; EC 1.14.13.32, 1.14.14.55, 1.14.14.56, 1.14.14.57, 1.14.14.73, 1.14.14.-]
  123631593: cytochrome P450 3A4-like [K17689; EC 1.14.13.32, 1.14.14.55, 1.14.14.56, 1.14.14.57, 1.14.14.73, 1.14.14.-]
  CA2 (123645210): carbonic anhydrase 2 isoform X1 [K18245; EC 4.2.1.1]

This pathway is Bile secretion - Lemur catta (Ring-tailed lemur).
KEGG pathway lcat04976
Class: Organismal Systems > Digestive system
